KBase model GCF_000403645.1: Methane metabolism
Organism: Salinarchaeum sp. Harcht-Bsk1
5 reactions and 5 genes.
The model file names no subsystems; reactions are grouped by the subsystem or pathway that their identifiers have in BiGG, VMH, KEGG or MetaCyc, so a group may be only a fragment of its pathway.

reaction | equation | compartment | EC | gene rule | PMID
rxn00549_c0: D-Fructose-1,6-bisphosphate 1-phosphohydrolase | H2O + D-fructose-1,6-bisphosphate => Phosphate + D-fructose-6-phosphate | cytosol | 3.1.3.11 | L593_RS13020 | -
rxn00786_c0: D-fructose-1,6-bisphosphate D-glyceraldehyde-3-phosphate-lyase (glycerone-phosphate-forming) | D-fructose-1,6-bisphosphate <=> Glycerone-phosphate + Glyceraldehyde3-phosphate | cytosol | 4.1.2.13 | L593_RS00755 | -
rxn03085_c0: 5,10-Methylenetetrahydromethanopterin:coenzyme-F420 oxidoreductase | Reduced coenzyme F420 + 5,10-Methylenetetrahydromethanopterin <=> Coenzyme F420 + 5-Methyl-H4MPT | cytosol | 1.5.98.2, 1.5.99.11 | L593_RS00135 | -
rxn07307_c0: (2R)-O-phospho-3-sulfolactate sulfo-lyase | Phosphoenolpyruvate + Sulfite => (2R)-Phosphosulfolactate | cytosol | 4.4.1.19 | L593_RS08315 | -
rxn02480_c0: 5,10-Methenyltetrahydromethanopterin 10-hydrolase (decyclizing) | H2O + 5,10-Methenyltetrahydromethanopterin <=> H+ + 5-Formyl-H4MPT | cytosol | 3.5.4.27 | mch | -